Organism: Ochrobactrum soli. Proteins placed by automatic annotation (unreviewed entries).

Sub-pathway: L-seryl-tRNA(Sec) from L-serine and tRNA(Sec)
Step 1 of 1: serine--tRNA ligase (EC 6.1.1.11). Genes: serS (HKX02_08540, A0A2P9HM36)
  tRNA(Sec) + L-serine + ATP = L-seryl-tRNA(Sec) + AMP + diphosphate + H(+) [RHEA:42580]
  tRNA(Ser) + L-serine + ATP = L-seryl-tRNA(Ser) + AMP + diphosphate + H(+) [RHEA:12292]

Sub-pathway: selenocysteinyl-tRNA(Sec) from L-seryl-tRNA(Sec) (bacterial route)
Step 1 of 1: L-seryl-tRNA(Sec) selenium transferase (EC 2.9.1.1). Genes: selA (HKX02_10330, A0A849KTB8)
  L-seryl-tRNA(Sec) + selenophosphate + H(+) = L-selenocysteinyl-tRNA(Sec) + phosphate [RHEA:22728]

Pathway: selenocysteinyl-tRNA(Sec) biosynthesis (aminoacyl-trna biosynthesis) in Ochrobactrum soli.
